Protoheme biosynthesis in Ornithinimicrobium pratense

Class: Porphyrin-containing compound metabolism. Proteins placed by automatic annotation (unreviewed entries).

Member: coproporphyrinogen III oxidase (coproporphyrin-forming) (EC 1.3.3.15). Genes: hemG (FY030_06360, A0A5J6V3E1)
  coproporphyrinogen III + 3 O2 = coproporphyrin III + 3 H2O2 [RHEA:43436]
Member: coproporphyrin ferrochelatase (EC 4.99.1.9). Genes: cpfC (FY030_06020, A0A5J6V389)
  Fe-coproporphyrin III + 2 H(+) = coproporphyrin III + Fe(2+) [RHEA:49572]
